EMBL GEMs Leucothrix mucor DSM 2157: Anaplerotic Reactions
Organism: Leucothrix mucor DSM 2157
7 reactions and 7 genes.
The model file names no subsystems; reactions are grouped by the subsystem or pathway that their identifiers have in BiGG, VMH, KEGG or MetaCyc, so a group may be only a fragment of its pathway.

1. Isocitrate lyase (ICL), EC 4.1.3.1
   Isocitrate => Glyoxylate + Succinate  (cytosol)
   Genes: WP_022953556.1

2. Malate synthase (MALS), EC 2.3.3.9
   Acetyl-CoA + Glyoxylate + H2O => CoA + H+ + L-Malate  (cytosol)
   Genes: WP_022950729.1

3. Malic enzyme (NAD) (ME1), EC 1.1.1.39
   L-Malate + NAD+ => CO2 + NADH + Pyruvate  (cytosol)
   Genes: WP_022951446.1

4. Inorganic diphosphatase (PPA), EC 3.6.1.1
   H2O + Diphosphate => H+ + 2 Phosphate  (cytosol)
   Genes: WP_022950268.1 or WP_022952991.1

5. Inorganic triphosphatase (PPA2), EC 3.6.1.25
   H2O + Inorganic triphosphate => H+ + Phosphate + Diphosphate  (cytosol)
   Genes: WP_022952991.1

6. Phosphoenolpyruvate carboxylase (PPC), EC 4.1.1.31
   CO2 + H2O + Phosphoenolpyruvate => H+ + Oxaloacetate + Phosphate  (cytosol)
   Genes: WP_022950722.1

7. Phosphoenolpyruvate carboxykinase (PPCK), EC 4.1.1.49
   ATP + Oxaloacetate => ADP + CO2 + Phosphoenolpyruvate  (cytosol)
   Genes: WP_022951238.1